One subsystem of AGORA2 Longibaculum muris DSM 29487, a genome-scale metabolic model of Longibaculum muris DSM 29487, version 2.01: 31 reactions and 61 genes.
Reactions are grouped by the subsystem they have in other AGORA2 strains.

1. 6-phospho-beta-glucosidase, EC 3.2.1.86
   Water + Salicin 6-phosphate → 2-(Hydroxymethyl)phenol + D-Glucose 6-phosphate  (cytoplasm)
   Genes: Longibaculum_muris_DSM_29487__.RAST.CDS.2574 or Longibaculum_muris_DSM_29487__.RAST.CDS.2200 or Longibaculum_muris_DSM_29487__.RAST.CDS.2819 or Longibaculum_muris_DSM_29487__.RAST.CDS.1526 or Longibaculum_muris_DSM_29487__.RAST.CDS.2505 or Longibaculum_muris_DSM_29487__.RAST.CDS.616 or Longibaculum_muris_DSM_29487__.RAST.CDS.99 or Longibaculum_muris_DSM_29487__.RAST.CDS.1742 or Longibaculum_muris_DSM_29487__.RAST.CDS.1753 or Longibaculum_muris_DSM_29487__.RAST.CDS.2151 or Longibaculum_muris_DSM_29487__.RAST.CDS.1556 or Longibaculum_muris_DSM_29487__.RAST.CDS.1545 or Longibaculum_muris_DSM_29487__.RAST.CDS.1070 or Longibaculum_muris_DSM_29487__.RAST.CDS.1476 or Longibaculum_muris_DSM_29487__.RAST.CDS.2296 or Longibaculum_muris_DSM_29487__.RAST.CDS.2507 or Longibaculum_muris_DSM_29487__.RAST.CDS.606 or Longibaculum_muris_DSM_29487__.RAST.CDS.3123 or Longibaculum_muris_DSM_29487__.RAST.CDS.2002 or Longibaculum_muris_DSM_29487__.RAST.CDS.1419 or Longibaculum_muris_DSM_29487__.RAST.CDS.3120 or Longibaculum_muris_DSM_29487__.RAST.CDS.1750 or Longibaculum_muris_DSM_29487__.RAST.CDS.995 or Longibaculum_muris_DSM_29487__.RAST.CDS.2968 or Longibaculum_muris_DSM_29487__.RAST.CDS.1184 or Longibaculum_muris_DSM_29487__.RAST.CDS.2357 or Longibaculum_muris_DSM_29487__.RAST.CDS.3016 or Longibaculum_muris_DSM_29487__.RAST.CDS.1748 or Longibaculum_muris_DSM_29487__.RAST.CDS.1735 or Longibaculum_muris_DSM_29487__.RAST.CDS.795

2. alpha-D-Glucose 6-phosphate ketol-isomerase, EC 5.3.1.9
   D-Glucose 6-phosphate ⇌ beta-D-glucose 6-phosphate  (cytoplasm)
   Genes: Longibaculum_muris_DSM_29487__.RAST.CDS.1609 or Longibaculum_muris_DSM_29487__.RAST.CDS.2069

3. beta-D-Glucose 6-phosphate ketol-isomerase, EC 5.3.1.9
   beta-D-glucose 6-phosphate ⇌ D-Fructose 6-phosphate  (cytoplasm)
   Genes: Longibaculum_muris_DSM_29487__.RAST.CDS.1609 or Longibaculum_muris_DSM_29487__.RAST.CDS.2069

4. Phosphofructokinase, EC 2.7.1.11
   ATP + D-Fructose 6-phosphate → ADP + D-Fructose 1,6-bisphosphate + proton  (cytoplasm)
   Genes: Longibaculum_muris_DSM_29487__.RAST.CDS.695 or Longibaculum_muris_DSM_29487__.RAST.CDS.2225 or Longibaculum_muris_DSM_29487__.RAST.CDS.1891 or Longibaculum_muris_DSM_29487__.RAST.CDS.1626

5. Fructose-Bisphosphate Aldolase, EC 4.1.2.13
   D-Fructose 1,6-bisphosphate ⇌ Dihydroxyacetone phosphate + Glyceraldehyde 3-phosphate  (cytoplasm)
   Genes: Longibaculum_muris_DSM_29487__.RAST.CDS.1482

6. Triose-Phosphate Isomerase, EC 5.3.1.1
   Dihydroxyacetone phosphate ⇌ Glyceraldehyde 3-phosphate  (cytoplasm)
   Genes: Longibaculum_muris_DSM_29487__.RAST.CDS.1341

7. Glyceraldehyde-3-Phosphate Dehydrogenase, EC 1.2.1.12, 1.2.1.59
   Glyceraldehyde 3-phosphate + Nicotinamide adenine dinucleotide + hydrogenphosphate ⇌ 3-Phospho-D-glyceroyl phosphate + proton + Nicotinamide adenine dinucleotide - reduced  (cytoplasm)
   Genes: Longibaculum_muris_DSM_29487__.RAST.CDS.2518

8. Acylphosphatase, EC 3.6.1.7
   3-Phospho-D-glyceroyl phosphate + Water → 3-Phospho-D-glycerate + proton + hydrogenphosphate  (cytoplasm)
   Genes: Longibaculum_muris_DSM_29487__.RAST.CDS.1433

9. Phosphoglycerate Kinase, EC 2.7.2.3
   3-Phospho-D-glycerate + ATP ⇌ 3-Phospho-D-glyceroyl phosphate + ADP  (cytoplasm)
   Genes: Longibaculum_muris_DSM_29487__.RAST.CDS.1340

10. Phosphoglycerate Mutase, EC 5.4.2.1, 5.4.2.11, 5.4.2.12
   D-Glycerate 2-phosphate ⇌ 3-Phospho-D-glycerate  (cytoplasm)
   Genes: Longibaculum_muris_DSM_29487__.RAST.CDS.2298

11. Fructose-Bisphosphatase, EC 3.1.3.11
   D-Fructose 1,6-bisphosphate + Water → D-Fructose 6-phosphate + hydrogenphosphate  (cytoplasm)
   Genes: Longibaculum_muris_DSM_29487__.RAST.CDS.867

12. Glucose-6-Phosphate Isomerase, EC 5.3.1.9
   D-Glucose 6-phosphate ⇌ D-Fructose 6-phosphate  (cytoplasm)
   Genes: Longibaculum_muris_DSM_29487__.RAST.CDS.1609 or Longibaculum_muris_DSM_29487__.RAST.CDS.2069

13. Phosphoglucomutase, EC 5.4.2.2, 5.4.2.5, 5.4.2.8
   D-Glucose 1-phosphate ⇌ D-Glucose 6-phosphate  (cytoplasm)

14. Salicin 6 phosphate glucohydrolase, EC 3.2.1.86
   Water + Salicin 6-phosphate → 2-(Hydroxymethyl)phenol + beta-D-glucose 6-phosphate  (cytoplasm)
   Genes: Longibaculum_muris_DSM_29487__.RAST.CDS.2819 or Longibaculum_muris_DSM_29487__.RAST.CDS.1526 or Longibaculum_muris_DSM_29487__.RAST.CDS.2200 or Longibaculum_muris_DSM_29487__.RAST.CDS.2574 or Longibaculum_muris_DSM_29487__.RAST.CDS.2505 or Longibaculum_muris_DSM_29487__.RAST.CDS.1753 or Longibaculum_muris_DSM_29487__.RAST.CDS.1742 or Longibaculum_muris_DSM_29487__.RAST.CDS.99 or Longibaculum_muris_DSM_29487__.RAST.CDS.616 or Longibaculum_muris_DSM_29487__.RAST.CDS.1070 or Longibaculum_muris_DSM_29487__.RAST.CDS.1556 or Longibaculum_muris_DSM_29487__.RAST.CDS.2151 or Longibaculum_muris_DSM_29487__.RAST.CDS.1545 or Longibaculum_muris_DSM_29487__.RAST.CDS.2507 or Longibaculum_muris_DSM_29487__.RAST.CDS.2296 or Longibaculum_muris_DSM_29487__.RAST.CDS.1476 or Longibaculum_muris_DSM_29487__.RAST.CDS.3120 or Longibaculum_muris_DSM_29487__.RAST.CDS.1419 or Longibaculum_muris_DSM_29487__.RAST.CDS.2002 or Longibaculum_muris_DSM_29487__.RAST.CDS.3123 or Longibaculum_muris_DSM_29487__.RAST.CDS.606 or Longibaculum_muris_DSM_29487__.RAST.CDS.1184 or Longibaculum_muris_DSM_29487__.RAST.CDS.2968 or Longibaculum_muris_DSM_29487__.RAST.CDS.1750 or Longibaculum_muris_DSM_29487__.RAST.CDS.995 or Longibaculum_muris_DSM_29487__.RAST.CDS.1735 or Longibaculum_muris_DSM_29487__.RAST.CDS.795 or Longibaculum_muris_DSM_29487__.RAST.CDS.3016 or Longibaculum_muris_DSM_29487__.RAST.CDS.1748 or Longibaculum_muris_DSM_29487__.RAST.CDS.2357

15. Arbutin 6-phosphate glucohydrolase, EC 3.2.1.86
   Arbutin 6-phosphate + Water → D-Glucose 6-phosphate + Hydroquinone  (cytoplasm)
   Genes: Longibaculum_muris_DSM_29487__.RAST.CDS.1419 or Longibaculum_muris_DSM_29487__.RAST.CDS.3120 or Longibaculum_muris_DSM_29487__.RAST.CDS.2002 or Longibaculum_muris_DSM_29487__.RAST.CDS.3123 or Longibaculum_muris_DSM_29487__.RAST.CDS.606 or Longibaculum_muris_DSM_29487__.RAST.CDS.2507 or Longibaculum_muris_DSM_29487__.RAST.CDS.2296 or Longibaculum_muris_DSM_29487__.RAST.CDS.1476 or Longibaculum_muris_DSM_29487__.RAST.CDS.1735 or Longibaculum_muris_DSM_29487__.RAST.CDS.795 or Longibaculum_muris_DSM_29487__.RAST.CDS.1748 or Longibaculum_muris_DSM_29487__.RAST.CDS.3016 or Longibaculum_muris_DSM_29487__.RAST.CDS.2357 or Longibaculum_muris_DSM_29487__.RAST.CDS.2968 or Longibaculum_muris_DSM_29487__.RAST.CDS.1184 or Longibaculum_muris_DSM_29487__.RAST.CDS.995 or Longibaculum_muris_DSM_29487__.RAST.CDS.1750 or Longibaculum_muris_DSM_29487__.RAST.CDS.2505 or Longibaculum_muris_DSM_29487__.RAST.CDS.2819 or Longibaculum_muris_DSM_29487__.RAST.CDS.1526 or Longibaculum_muris_DSM_29487__.RAST.CDS.2200 or Longibaculum_muris_DSM_29487__.RAST.CDS.2574 or Longibaculum_muris_DSM_29487__.RAST.CDS.1070 or Longibaculum_muris_DSM_29487__.RAST.CDS.2151 or Longibaculum_muris_DSM_29487__.RAST.CDS.1556 or Longibaculum_muris_DSM_29487__.RAST.CDS.1545 or Longibaculum_muris_DSM_29487__.RAST.CDS.1753 or Longibaculum_muris_DSM_29487__.RAST.CDS.1742 or Longibaculum_muris_DSM_29487__.RAST.CDS.99 or Longibaculum_muris_DSM_29487__.RAST.CDS.616

16. Arbutin 6-phosphate glucohydrolase, EC 3.2.1.86
   Arbutin 6-phosphate + Water → beta-D-glucose 6-phosphate + Hydroquinone  (cytoplasm)
   Genes: Longibaculum_muris_DSM_29487__.RAST.CDS.1742 or Longibaculum_muris_DSM_29487__.RAST.CDS.1753 or Longibaculum_muris_DSM_29487__.RAST.CDS.616 or Longibaculum_muris_DSM_29487__.RAST.CDS.99 or Longibaculum_muris_DSM_29487__.RAST.CDS.1070 or Longibaculum_muris_DSM_29487__.RAST.CDS.2151 or Longibaculum_muris_DSM_29487__.RAST.CDS.1545 or Longibaculum_muris_DSM_29487__.RAST.CDS.1556 or Longibaculum_muris_DSM_29487__.RAST.CDS.1526 or Longibaculum_muris_DSM_29487__.RAST.CDS.2819 or Longibaculum_muris_DSM_29487__.RAST.CDS.2574 or Longibaculum_muris_DSM_29487__.RAST.CDS.2200 or Longibaculum_muris_DSM_29487__.RAST.CDS.2505 or Longibaculum_muris_DSM_29487__.RAST.CDS.1184 or Longibaculum_muris_DSM_29487__.RAST.CDS.2968 or Longibaculum_muris_DSM_29487__.RAST.CDS.995 or Longibaculum_muris_DSM_29487__.RAST.CDS.1750 or Longibaculum_muris_DSM_29487__.RAST.CDS.795 or Longibaculum_muris_DSM_29487__.RAST.CDS.1735 or Longibaculum_muris_DSM_29487__.RAST.CDS.2357 or Longibaculum_muris_DSM_29487__.RAST.CDS.3016 or Longibaculum_muris_DSM_29487__.RAST.CDS.1748 or Longibaculum_muris_DSM_29487__.RAST.CDS.2507 or Longibaculum_muris_DSM_29487__.RAST.CDS.1476 or Longibaculum_muris_DSM_29487__.RAST.CDS.2296 or Longibaculum_muris_DSM_29487__.RAST.CDS.2002 or Longibaculum_muris_DSM_29487__.RAST.CDS.3123 or Longibaculum_muris_DSM_29487__.RAST.CDS.1419 or Longibaculum_muris_DSM_29487__.RAST.CDS.3120 or Longibaculum_muris_DSM_29487__.RAST.CDS.606

17. alcohol dehydrogenase (ethanol), EC 1.1.1.1, 1.1.1.71
   Ethanol + Nicotinamide adenine dinucleotide ⇌ Acetaldehyde + proton + Nicotinamide adenine dinucleotide - reduced  (cytoplasm)
   Genes: Longibaculum_muris_DSM_29487__.RAST.CDS.1345 or Longibaculum_muris_DSM_29487__.RAST.CDS.2228

18. Aldehyde Dehydrogenase (Acetaldehyde, NAD), EC 1.2.1.3, 1.2.1.5
   Acetaldehyde + Water + Nicotinamide adenine dinucleotide → Acetate + 2 proton + Nicotinamide adenine dinucleotide - reduced  (cytoplasm)
   Genes: Longibaculum_muris_DSM_29487__.RAST.CDS.2229

19. 6-phospho-beta-glucosidase, EC 3.2.1.86
   6-Phospho-beta-D-glucosyl-(1,4)-D-glucose + Water → D-Glucose 6-phosphate + D-glucose  (cytoplasm)
   Genes: Longibaculum_muris_DSM_29487__.RAST.CDS.606 or Longibaculum_muris_DSM_29487__.RAST.CDS.3120 or Longibaculum_muris_DSM_29487__.RAST.CDS.1419 or Longibaculum_muris_DSM_29487__.RAST.CDS.3123 or Longibaculum_muris_DSM_29487__.RAST.CDS.2002 or Longibaculum_muris_DSM_29487__.RAST.CDS.2296 or Longibaculum_muris_DSM_29487__.RAST.CDS.1476 or Longibaculum_muris_DSM_29487__.RAST.CDS.2507 or Longibaculum_muris_DSM_29487__.RAST.CDS.1748 or Longibaculum_muris_DSM_29487__.RAST.CDS.3016 or Longibaculum_muris_DSM_29487__.RAST.CDS.2357 or Longibaculum_muris_DSM_29487__.RAST.CDS.795 or Longibaculum_muris_DSM_29487__.RAST.CDS.1735 or Longibaculum_muris_DSM_29487__.RAST.CDS.995 or Longibaculum_muris_DSM_29487__.RAST.CDS.1750 or Longibaculum_muris_DSM_29487__.RAST.CDS.1184 or Longibaculum_muris_DSM_29487__.RAST.CDS.2968 or Longibaculum_muris_DSM_29487__.RAST.CDS.2505 or Longibaculum_muris_DSM_29487__.RAST.CDS.2200 or Longibaculum_muris_DSM_29487__.RAST.CDS.2574 or Longibaculum_muris_DSM_29487__.RAST.CDS.2819 or Longibaculum_muris_DSM_29487__.RAST.CDS.1526 or Longibaculum_muris_DSM_29487__.RAST.CDS.1556 or Longibaculum_muris_DSM_29487__.RAST.CDS.2151 or Longibaculum_muris_DSM_29487__.RAST.CDS.1545 or Longibaculum_muris_DSM_29487__.RAST.CDS.1070 or Longibaculum_muris_DSM_29487__.RAST.CDS.99 or Longibaculum_muris_DSM_29487__.RAST.CDS.616 or Longibaculum_muris_DSM_29487__.RAST.CDS.1753 or Longibaculum_muris_DSM_29487__.RAST.CDS.1742

20. aldose 1-epimerase (glucose), reversible, EC 5.1.3.3
   beta D-glucose ⇌ D-glucose  (cytoplasm)
   Genes: Longibaculum_muris_DSM_29487__.RAST.CDS.1375

21. Hexokinase (D-Glucose:ATP), EC 2.7.1.1, 2.7.1.2
   ATP + D-glucose → ADP + D-Glucose 6-phosphate + proton  (cytoplasm)
   Genes: Longibaculum_muris_DSM_29487__.RAST.CDS.54 or Longibaculum_muris_DSM_29487__.RAST.CDS.2721

22. Enolase, EC 4.2.1.11
   D-Glycerate 2-phosphate ⇌ Water + Phosphoenolpyruvate  (cytoplasm)
   Genes: Longibaculum_muris_DSM_29487__.RAST.CDS.1062

23. Pyruvate Kinase, EC 2.7.1.40
   ADP + proton + Phosphoenolpyruvate → ATP + Pyruvate  (cytoplasm)
   Genes: Longibaculum_muris_DSM_29487__.RAST.CDS.694

24. L-Lactate Dehydrogenase, EC 1.1.1.27
   L-lactate + Nicotinamide adenine dinucleotide ⇌ proton + Nicotinamide adenine dinucleotide - reduced + Pyruvate  (cytoplasm)
   Genes: Longibaculum_muris_DSM_29487__.RAST.CDS.2058 or Longibaculum_muris_DSM_29487__.RAST.CDS.542 or Longibaculum_muris_DSM_29487__.RAST.CDS.416

25. Pyruvate,phosphate dikinase., EC 2.7.9.1
   ATP + hydrogenphosphate + Pyruvate → AMP + proton + Phosphoenolpyruvate + Diphosphate  (cytoplasm)
   Genes: Longibaculum_muris_DSM_29487__.RAST.CDS.3139

26. fructose-1-phosphate kinase, EC 2.7.1.56
   ATP + D-Fructose 1-phosphate → ADP + D-Fructose 1,6-bisphosphate + proton  (cytoplasm)
   Genes: (Longibaculum_muris_DSM_29487__.RAST.CDS.2428 or Longibaculum_muris_DSM_29487__.RAST.CDS.872) and unknown gene

27. glucose-1-phosphate adenylyltransferase, EC 2.7.7.27
   ATP + D-Glucose 1-phosphate + proton → ADP alpha-D-glucoside(2-) + Diphosphate  (cytoplasm)
   Genes: Longibaculum_muris_DSM_29487__.RAST.CDS.1397 and Longibaculum_muris_DSM_29487__.RAST.CDS.1398

28. ATPD-glucose 6-phosphotransferase, EC 2.7.1.1
   ATP + beta D-glucose → ADP + beta-D-glucose 6-phosphate + proton  (cytoplasm)
   Genes: Longibaculum_muris_DSM_29487__.RAST.CDS.2721 or Longibaculum_muris_DSM_29487__.RAST.CDS.54

29. pyruvate dehydrogenase (dihydrolipoamide dehydrogenase), EC 1.8.1.4
   dihydrolipoamide + Nicotinamide adenine dinucleotide → proton + lipoamide + Nicotinamide adenine dinucleotide - reduced  (cytoplasm)
   Genes: Longibaculum_muris_DSM_29487__.RAST.CDS.469 or Longibaculum_muris_DSM_29487__.RAST.CDS.468

30. Phosphofructokinase, EC 2.7.1.11
   ATP + D-Tagatose 6-phosphate → ADP + proton + D-Tagatose 1,6-biphosphate  (cytoplasm)
   Genes: (unknown gene and (Longibaculum_muris_DSM_29487__.RAST.CDS.872 or Longibaculum_muris_DSM_29487__.RAST.CDS.2428)) or Longibaculum_muris_DSM_29487__.RAST.CDS.2225 or Longibaculum_muris_DSM_29487__.RAST.CDS.695 or Longibaculum_muris_DSM_29487__.RAST.CDS.1626 or Longibaculum_muris_DSM_29487__.RAST.CDS.1891

31. D-Glyceraldehyde:NAD+ Oxidoreductase Ec:1.2.1.3
   D-Glyceraldehyde + Water + Nicotinamide adenine dinucleotide ⇌ D-glycerate + 2 proton + Nicotinamide adenine dinucleotide - reduced  (cytoplasm)
   Genes: Longibaculum_muris_DSM_29487__.RAST.CDS.2229

Subsystem: Glycolysis/gluconeogenesis